Glycosylphosphatidylinositol-anchor biosynthesis in Pestalotiopsis fici W106-1

Class: Glycolipid biosynthesis. Proteins placed by automatic annotation (unreviewed entries).

Other members. Genes: PFICI_15399 (W3WIC4), PFICI_14203 (W3WMG7), PFICI_13466 (W3WPB3), PFICI_13620 (W3WQM7), PFICI_11795 (W3WRD6), PFICI_11698 (W3WTZ7), PFICI_09855 (W3WV98), PFICI_11245 (W3WWX4), PFICI_08974 (W3X1S8), PFICI_07987 (W3X2T6), PFICI_06410 (W3X5K8), PFICI_06801 (W3X702), PFICI_06203 (W3X7Q4), PFICI_05189 (W3XB53), PFICI_04718 (W3XBP0), PFICI_05895 (W3XDC8)
